Vitamins and Cofactor Biosynthesis in Planctomicrobium piriforme DSM 26348
Subsystem of EMBL GEMs Planctomicrobium piriforme DSM 26348, a genome-scale metabolic model of Planctomicrobium piriforme DSM 26348. It holds 10 reactions and 9 genes.
The model file names no subsystems; reactions are grouped by the subsystem or pathway that their identifiers have in BiGG, VMH, KEGG or MetaCyc, so a group may be only a fragment of its pathway.

1. Futalosine synthase
   Chorismate + H+ + IMP + Phosphoenolpyruvate -> CO2 + 2 Phosphate + Pyruvate + Futalosine  (cytosol)
   Genes: WP_092056604.1

2. Futalosine hydrolase, EC 3.2.2.26
   H2O + Futalosine -> Hypoxanthine + De-hypoxanthine futalosine  (cytosol)

3. Dehypoxanthinylfutalosine cyclase
   2 S-Adenosyl-L-methionine + 2 Flavodoxin reduced + De-hypoxanthine futalosine -> 2 5'-Deoxyadenosine + 2 Flavodoxin semi oxidized + 2 L-Methionine + Cyclic de-hypoxanthine futalosine  (cytosol)
   Genes: WP_092047277.1 or WP_092051707.1

4. 1,4-dihydroxy-6-naphthoate synthase
   Cyclic de-hypoxanthine futalosine -> 1,4-Dihydroxy-2-naphthoate + D-Glyceraldehyde  (cytosol)
   Genes: WP_092057245.1

5. Hydroxymethylpyrimidine kinase (CTP)
   4-Amino-5-hydroxymethyl-2-methylpyrimidine + CTP -> 4-Amino-2-methyl-5-phosphomethylpyrimidine + CDP + H+  (cytosol)

6. 5,10-methylenetetrahydrofolate reductase (FADH2), EC 1.7.99.5
   Flavin adenine dinucleotide reduced + H+ + 5,10-Methylenetetrahydrofolate -> 5-Methyltetrahydrofolate + Flavin adenine dinucleotide oxidized  (cytosol)
   Genes: WP_092050217.1

7. Phosphopantothenate-cysteine ligase, EC 6.3.2.5
   D-4'-Phosphopantothenate + CTP + L-Cysteine -> N-((R)-4-Phosphopantothenoyl)-L-cysteine + CDP + H+ + Phosphate  (cytosol)
   Genes: WP_092048427.1

8. Oxygen Independent coproporphyrinogen-III oxidase
   2 S-Adenosyl-L-methionine + Coproporphyrinogen III + 2 Nicotinamide adenine dinucleotide phosphate - reduced + 2 Ferredoxin (oxidized form 4:2) -> 2 CO2 + 2 5'-Deoxyadenosine + 2 H+ + 2 L-Methionine + 2 Nicotinamide adenine dinucleotide phosphate + Protoporphyrinogen IX + 2 Ferredoxin (reduced form 4:2)  (cytosol)
   Genes: WP_092049364.1

9. 2C-methyl-D-erythritol 2,4 cyclodiphosphate dehydratase
   2-C-methyl-D-erythritol 2,4-cyclodiphosphate + H+ + Ferredoxin (reduced form 4:2) -> 1-hydroxy-2-methyl-2-(E)-butenyl 4-diphosphate + H2O + Ferredoxin (oxidized form 4:2)  (cytosol)
   Genes: WP_092050368.1

10. Protoporphyrinogen oxidase (anaerobic, FAD)
   3 Flavin adenine dinucleotide oxidized + Protoporphyrinogen IX -> 3 Flavin adenine dinucleotide reduced + Protoporphyrin  (cytosol)
   Genes: WP_092056093.1

Genes: WP_092049364.1, WP_092057245.1, WP_092047277.1, WP_092051707.1, WP_092056604.1, WP_092050368.1, WP_092050217.1, WP_092048427.1, WP_092056093.1